Glycine biosynthesis in Salimicrobium jeotgali

Class: Amino-acid biosynthesis. Proteins placed by automatic annotation (unreviewed entries).

Sub-pathway: glycine from L-serine
Step 1 of 1: glycine hydroxymethyltransferase (EC 2.1.2.1). Genes: glyA (MJ3_08611, K2GAN5)
  (6R)-5,10-methylene-5,6,7,8-tetrahydrofolate + glycine + H2O = (6S)-5,6,7,8-tetrahydrofolate + L-serine [RHEA:15481]
